Organism: Leisingera methylohalidivorans DSM 14336. Proteins placed by automatic annotation (unreviewed entries).

Other members. Genes: efp (METH_05410, V9VTN9)

Pathway: polypeptide chain elongation (protein biosynthesis) in Leisingera methylohalidivorans DSM 14336.
